Vesicle trafficking > Golgi-ER retrograde trafficking > vesicle tethering > DSL1 tethering complex > component MIP2
Aquilegia oxysepala, MapMan bin assignment (PLAZA 5.0)

Identifier: 22.2.3.2.3
Parent bin: Vesicle trafficking > Golgi-ER retrograde trafficking > vesicle tethering > DSL1 tethering complex

Genes assigned to this bin (1):
- Aqoxy5G04259
